Quorum sensing - Anaerobutyricum hallii
KEGG pathway ehl02024
Organism: Anaerobutyricum hallii (Prokaryotes > Bacteria > Clostridia > Anaerobutyricum)
Derived from the reference map by orthology, which does not show that the pathway is active here.
Class: Cellular Processes > Cellular community - prokaryotes

Interactions and regulation (reference wiring, genes placed by orthology)
Key: -> activation, -| inhibition, => induced expression, =| repressed expression, --- binding, -+- dissociation, ..> indirect effect, -/- lost interaction, ... state change.
EHLA_1695 [luxS] is linked to R-THMF (relation type not given)
EHLA_0766 [nisK] -> EHLA_0765 [nisR] (phosphorylation)
EHLA_0765 [nisR] => EHLA_0766 [nisK]; EHLA_0765 [nisR]; EHLA_0764 [nisI]; EHLA_0761 [nisF]; EHLA_0762 [nisE]; EHLA_0763 [nisG]

Genes
EHLA_1695: S-ribosylhomocysteine lyase [K07173; EC 4.4.1.21]
EHLA_0990: anthranilate synthase [K01657; EC 4.1.3.27]
EHLA_0991: anthranilate synthase [K01658; EC 4.1.3.27]
EHLA_0039: 3-deoxy-7-phosphoheptulonate synthase [K01626; EC 2.5.1.54]
EHLA_0906: OmpR/PhoB-type DNA-binding domain profile. [K07667]
EHLA_0915: Leu/Ile/Val-binding protein family signature [K01999]
EHLA_0916: Branched-chain amino acid transport system / permease component [K01997]
EHLA_0917: Branched-chain amino acid transport system / permease component [K01998]
EHLA_0918: adenosinetriphosphatase [K01995]
EHLA_0919: High-affinity branched-chain amino acid transport ATP-binding protein [K01996]
EHLA_3181: 5-amino-6-(5-phosphoribosylamino)uracil reductase/diaminohydroxyphosphoribosylaminopyrimidine deaminase [K11752; EC 3.5.4.26, 1.1.1.193]
EHLA_1822: Putative inner membrane exporter, YdcZ [K09936]
EHLA_2673: Accessory gene regulator B [K07813]
EHLA_1449: Accessory gene regulator B [K07813]
EHLA_1015: Solute-binding protein family 5 domain [K02035]
EHLA_1013: Binding-protein-dependent transport system inner membrane component [K02033]
EHLA_1014: N-terminal TM domain of oligopeptide transport permease C [K02034]
EHLA_1016: adenosinetriphosphatase [K02031]
EHLA_1017: AAA+ ATPase domain [K02032]
EHLA_3333: Membrane insertase OXA1/ALB3/YidC [K03217]
EHLA_2766: Protein translocase complex, SecE/Sec61-gamma subunit [K03073]
EHLA_0927: secG: preprotein translocase, SecG subunit [K03075]
EHLA_2797: Protein translocase subunit SecY [K03076]
EHLA_1796: yajC: preprotein translocase, YajC subunit [K03210]
EHLA_2313: secA: preprotein translocase, SecA subunit [K03070; EC 7.4.2.8]
EHLA_1227: Signal recognition particle, SRP54 subunit, GTPase domain [K03110]
EHLA_0836: Signal recognition particle, SRP54 subunit, M-domain [K03106; EC 3.6.5.4]
EHLA_1071: spore_0_A: sporulation transcription factor Spo0A [K07699]
EHLA_1072: spore_0_A: sporulation transcription factor Spo0A [K07699]
EHLA_1740: TRANSCRIPTION SPORULATION TWO-COMPONENT DNA-BINDING PHOSPHORYLATION SENSORY REGULATION TRANSDUCTION METAL-BINDING CALCIUM [K07699]
EHLA_0766: histidine kinase [K20487; EC 2.7.13.3]
EHLA_0765: OmpR/PhoB-type DNA-binding domain profile. [K20488]
EHLA_0764: Prokaryotic membrane lipoprotein lipid attachment site profile. [K20489]
EHLA_0761: adenosinetriphosphatase [K20490]
EHLA_0762: Lantibiotic ABC transporter permease subunit, SpaE/MutE [K20491]
EHLA_0763: Lantibiotic protection ABC transporter permease subunit, MutG family [K20492]
